Organism: Salinivirga cyanobacteriivorans L21-Spi-D4, genome GCF_001443605.1 (Bacteroidota); 8 of 12 orthologous groups of one pathway present.

- MenH, 2-succinyl-6-hydroxy-2,4-cyclohexadiene-1-carboxylate synthase (COG0596; EC 4.2.99.20): L21SP5_RS01950 (WP_057951638.1, 263 aa), L21SP5_RS03155 (WP_057951856.1, 379 aa), L21SP5_RS07530 (WP_057952652.1, 287 aa), L21SP5_RS10295 (WP_057953165.1, 262 aa), L21SP5_RS14440 (WP_057953915.1, 264 aa), L21SP5_RS16235 (WP_057954253.1, 249 aa), L21SP5_RS16830 (WP_205627944.1, 343 aa), L21SP5_RS16870 (WP_205627946.1, 323 aa)
  5-enolpyruvoyl-6-hydroxy-2-succinyl-cyclohex-3-ene-1-carboxylate = (1R,6R)-6-hydroxy-2-succinyl-cyclohexa-2,4-diene-1-carboxylate + pyruvate
- MenE/FadK, O-succinylbenzoic acid-CoA ligase (COG0318; EC 6.2.1.26): L21SP5_RS16850 (WP_205627945.1, 512 aa)
  2-succinylbenzoate + ATP + CoA = 2-succinylbenzoyl-CoA + AMP + diphosphate
- FadM, 1,4-dihydroxy-2-naphthoyl-CoA hydrolase (COG0824; EC 3.1.2.28): L21SP5_RS01750 (WP_057951601.1, 136 aa)
  1,4-dihydroxy-2-naphthoyl-CoA + H2O = 1,4-dihydroxy-2-naphthoate + CoA + H(+)
- MenA, 1,4-dihydroxy-2-naphthoate polyprenyltransferase (COG1575; EC 2.5.1.74): L21SP5_RS06755 (WP_057952515.1, 334 aa), L21SP5_RS08795 (WP_057952891.1, 302 aa), L21SP5_RS08800 (WP_057952892.1, 296 aa)
  an all-trans-polyprenyl diphosphate + 1,4-dihydroxy-2-naphthoate + H(+) = a 2-demethylmenaquinol + CO2 + diphosphate
- MqnA, Chorismate dehydratase (COG1427; EC 4.2.1.151): L21SP5_RS16695 (WP_057954338.1, 253 aa)
  chorismate = 3-[(1-carboxyvinyl)-oxy]benzoate + H2O
- Add, 6-amino-6-deoxyfutalosine deaminase (COG1816; EC 3.5.4.40): L21SP5_RS07200 (WP_057952594.1, 352 aa)
  6-amino-6-deoxyfutalosine + H2O + H(+) = futalosine + NH4(+)
- MtnN, Futalosine hydrolase (COG0775; EC 3.2.2.26): L21SP5_RS15395 (WP_057954092.1, 222 aa)
  futalosine + H2O = dehypoxanthine futalosine + hypoxanthine
- MqnD, 1,4-dihydroxy-6-naphtoate synthase (COG2107; EC 4.1.-.-): L21SP5_RS15390 (WP_057954091.1, 274 aa)
Not found in this genome: MenF (COG1169), MenD (COG1165), MenC (COG1441), MenB (COG0447)

Pathway or system: Menaquinone biosynthesis.
